Pyruvate fermentation in Ramlibacter pinisoli

Class: Fermentation. Proteins placed by automatic annotation (unreviewed entries).

Sub-pathway: formate from pyruvate
Step 1 of 1: formate C-acetyltransferase (EC 2.3.1.54). Genes: pflB (GON04_04915, A0A6N8IPG7)
  formate + acetyl-CoA = pyruvate + CoA [RHEA:11844]
